# Vesicle trafficking > post-Golgi trafficking > clathrin coated vesicle (CCV) machinery > CCV accessory factor activities > clathrin uncoating protein (AUL)

Organism: Arabidopsis thaliana
Source: MapMan bin assignment (PLAZA 5.0)

Genes assigned to this bin (7):
AT1G21660, AT1G30280, AT4G12770, AT4G12780, AT4G36520, AUL1, JAC1

Identifier: 22.3.1.8.4
Parent bin: Vesicle trafficking > post-Golgi trafficking > clathrin coated vesicle (CCV) machinery > CCV accessory factor activities
